L-isoleucine biosynthesis in Chlorobaculum tepidum TLS

Class: Amino-acid biosynthesis. Proteins placed by automatic annotation (unreviewed entries).

Sub-pathway: 2-oxobutanoate from pyruvate
Step 1 of 3: (R)-citramalate synthase (EC 2.3.3.21). Genes: leuA-1 (CT0612, Q8KES0)
  pyruvate + acetyl-CoA + H2O = (3R)-citramalate + CoA + H(+) [RHEA:19045]

Sub-pathway: L-isoleucine from 2-oxobutanoate
Step 1 of 4: acetolactate synthase (EC 2.2.1.6). Genes: ilvB (CT0618, Q8KER5), ilvN (CT0617, Q8KER6)
  2 pyruvate + H(+) = (2S)-2-acetolactate + CO2 [RHEA:25249]
Step 4 of 4: branched-chain-amino-acid transaminase (EC 2.6.1.42). Genes: ilvE (CT1605, Q8KC21)
  L-isoleucine + 2-oxoglutarate = (S)-3-methyl-2-oxopentanoate + L-glutamate [RHEA:24801]
  L-leucine + 2-oxoglutarate = 4-methyl-2-oxopentanoate + L-glutamate [RHEA:18321]
  L-valine + 2-oxoglutarate = 3-methyl-2-oxobutanoate + L-glutamate [RHEA:24813]
